One subsystem of Path2Models BMID000000142224, a genome-scale metabolic model of Kazachstania africana (strain ATCC 22294 / BCRC 22015 / CBS 2517 / CECT 1963 / NBRC 1671 / NRRL Y-8276): 11 reactions and 6 genes.
The model assigns no subsystems; reactions are grouped by the KEGG pathway of their KEGG reaction, so a group may be only a fragment of its pathway. Arrows are two-way because the pipeline did not curate directions.

- H(+) + nicotinate + alpha-D-ribose 1-phosphate(2-) ⇌ beta-D-ribosylnicotinate + phosphate in the intracellular. Nicotinate D-ribonucleoside:orthophosphate ribosyltransferase (EC 2.4.2.1), encoded by PNP1 [KAFR_0L01430].
- H(+) + nicotinate beta-D-ribonucleotide + ADP ⇌ beta-D-ribosylnicotinate + ATP in the intracellular. ATP:beta-D-ribosylnicotinate 5-phosphotransferase (EC 2.7.1.173), encoded by NRK1 [KAFR_0J02180].
- H(+) + nicotinate + beta-D-ribose ⇌ beta-D-ribosylnicotinate + H2O in the intracellular. nicotinate D-ribonucleoside ribohydrolase (EC 3.2.2.3), encoded by URH1 [KAFR_0E03530].
- H(+) + nicotinate + 5-phosphoribosyl diphosphate ⇌ diphosphate(3-) + nicotinate beta-D-ribonucleotide in the intracellular. Nicotinate D-ribonucleotide:diphosphate phosphoribosyltransferase (EC 2.4.2.11), encoded by NPT1 [KAFR_0H02690].
- H(+) + nicotinate beta-D-ribonucleotide + ATP ⇌ diphosphate(3-) + deamido-NAD(2-) in the intracellular. ATP:nicotinamide-nucleotide adenylyltransferase (EC 2.7.7.1, 2.7.7.18), encoded by NMA1 [KAFR_0A06590].
- H2O + ATP + deamido-NAD(2-) + L-glutamine zwitterion ⇌ H(+) + diphosphate(3-) + AMP + NAD(+) + L-glutamate in the intracellular. Deamido-NAD+:L-glutamine amido-ligase (AMP-forming) (EC 6.3.1.5, 6.3.5.1), encoded by QNS1 [KAFR_0D04690].
- H(+) + ATP + beta-nicotinamide D-ribonucleotide ⇌ diphosphate(3-) + NAD(+) in the intracellular. ATP:nicotinamide-nucleotide adenylyltransferase (EC 2.7.7.1, 2.7.7.18), encoded by NMA1 [KAFR_0A06590].
- H(+) + diphosphate(3-) + AMP + NAD(+) ⇌ NH4(+) + ATP + deamido-NAD(2-) in the intracellular. deamido-NAD+:ammonia ligase (AMP-forming) (EC 6.3.1.5, 6.3.5.1), encoded by QNS1 [KAFR_0D04690].
- H(+) + beta-nicotinamide D-ribonucleotide + ADP ⇌ beta-nicotinamide D-riboside + ATP in the intracellular. ATP:N-ribosylnicotinamide 5'-phosphotransferase (EC 2.7.1.22), encoded by NRK1 [KAFR_0J02180].
- H(+) + nicotinamide + alpha-D-ribose 1-phosphate(2-) ⇌ beta-nicotinamide D-riboside + phosphate in the intracellular. N-Ribosylnicotinamide:orthophosphate ribosyltransferase (EC 2.4.2.1), encoded by PNP1 [KAFR_0L01430].
- H(+) + nicotinamide + beta-D-ribose ⇌ beta-nicotinamide D-riboside + H2O in the intracellular. N-ribosylnicotinamide ribohydrolase (EC 3.2.2.1, 3.2.2.3), encoded by URH1 [KAFR_0E03530].

Subsystem: Nicotinate and nicotinamide metabolism